# Valine Biosynthesis (SMP0395037, PW405367)

Organism: Serratia marcescens subsp. marcescens Db11
Category: Metabolite Pathway / Metabolic
Propagated by homology from SMP0000832

## Reactions among these elements
1. 2 Pyruvic acid => (S)-2-Acetolactate + Carbon dioxide; catalysed by acetolactate synthase

## Proteins
Membrane protein; Aminodeoxychorismate lyase; Delta-aminolevulinic acid dehydratase; Phosphogluconate dehydratase; Pyruvate dehydrogenase

## Genes in the diagram
SMDB11_3130, SMDB11_3129, ilvH, ilvN, pabC, hemB, edd

## Compounds and other labels in the diagram
(R)-2,3-Dihydroxy-isovalerate; (S)-2-Acetolactate; Carbon dioxide; Hydrogen Ion; Isovaleric acid; L-Glutamic acid; L-Valine; NADP; NADPH; Oxoglutaric acid; Pyruvic acid; Water

## Description
The pathway of valine biosynthesis starts with pyruvic acid interacting with a hydrogen ion through a acetolactate synthase / acetohydroxybutanoate synthase or a acetohydroxybutanoate synthase / acetolactate synthase resulting in the release of carbon dioxide and (S)-2-acetolactate. The latter compound then interacts with a hydrogen ion through an NADPH driven acetohydroxy acid isomeroreductase resulting in the release of a NADP and an (R) 2,3-dihydroxy-3-methylvalerate. The latter compound is then dehydrated by a dihydroxy acid dehydratase resulting in the release of water and isovaleric acid. Isovaleric acid interacts with an L-glutamic acid through a Valine Transaminase resulting in a oxoglutaric acid and an L-valine. L-valine is then transported into the periplasmic space through a L-valine efflux transporter.